Organism: Veronia pacifica. Proteins placed by automatic annotation (unreviewed entries).

Sub-pathway: CO(2) and NH(3) from urea (urease route)
Step 1 of 1: urease (EC 3.5.1.5). Genes: ureA (A8L45_15025, A0A1C3EEY7), ureC (A8L45_15015, A0A1C3EEY8), ureB (A8L45_15020, A0A1C3EF30)
  urea + 2 H2O + H(+) = hydrogencarbonate + 2 NH4(+) [RHEA:20557]

Pathway: urea degradation (nitrogen metabolism) in Veronia pacifica.
